Solute transport > channels > CorA family > metal cation transporter (MRS/MGT)
Tripterygium wilfordii, MapMan bin assignment (PLAZA 5.0)

Identifier: 24.3.3.1
Parent bin: Solute transport > channels > CorA family

Genes assigned to this bin (10):
- TWI09G0792
- TWI18G0763
- TWI18G1038
- TWI23G0819
- TWI31G0545
- TWI31G0675
- TWI38G0732
- TWI53G0990
- TWI59G1378
- TWI75G0554
